L-histidine biosynthesis in Pedobacter steynii

Class: Amino-acid biosynthesis. Proteins placed by automatic annotation (unreviewed entries).

Sub-pathway: L-histidine from 5-phospho-alpha-D-ribose 1-diphosphate
Step 1 of 9: ATP phosphoribosyltransferase (EC 2.4.2.17). Genes: hisG (BFS30_14940, A0A1D7QIB4), hisG (SAMN05421820_106282, A0A1G9YY36)
  1-(5-phospho-beta-D-ribosyl)-ATP + diphosphate = 5-phospho-alpha-D-ribose 1-diphosphate + ATP [RHEA:18473]
Step 3 of 9: phosphoribosyl-AMP cyclohydrolase (EC 3.5.4.19); phosphoribosyl-ATP diphosphatase (EC 3.6.1.31). Genes: hisI (BFS30_14905, A0A1D7QI85), hisI (SAMN05421820_106275, A0A1G9YY94)
  1-(5-phospho-beta-D-ribosyl)-5'-AMP + H2O = 1-(5-phospho-beta-D-ribosyl)-5-[(5-phospho-beta-D-ribosylamino)methylideneamino]imidazole-4-carboxamide [RHEA:20049]
  1-(5-phospho-beta-D-ribosyl)-ATP + H2O = 1-(5-phospho-beta-D-ribosyl)-5'-AMP + diphosphate + H(+) [RHEA:22828]
Step 4 of 9: 1-(5-phosphoribosyl)-5-[(5-phosphoribosylamino)methylideneamino]imidazole-4-carboxamide isomerase (EC 5.3.1.16). Genes: hisA (BFS30_14915, A0A1D7QI50), hisA (SAMN05421820_106277, A0A1G9YZ26)
  1-(5-phospho-beta-D-ribosyl)-5-[(5-phospho-beta-D-ribosylamino)methylideneamino]imidazole-4-carboxamide = 5-[(5-phospho-1-deoxy-D-ribulos-1-ylimino)methylamino]-1-(5-phospho-beta-D-ribosyl)imidazole-4-carboxamide [RHEA:15469]
Step 5 of 9: imidazole glycerol-phosphate synthase (EC 4.3.2.10). Genes: hisF (BFS30_14910, A0A1D7QI54), SAMN05421820_105185 (A0A1G9WIQ9), hisF (SAMN05421820_106276, A0A1G9YZG1)
  5-[(5-phospho-1-deoxy-D-ribulos-1-ylimino)methylamino]-1-(5-phospho-beta-D-ribosyl)imidazole-4-carboxamide + L-glutamine = D-erythro-1-(imidazol-4-yl)glycerol 3-phosphate + 5-amino-1-(5-phospho-beta-D-ribosyl)imidazole-4-carboxamide + L-glutamate + H(+) [RHEA:24793]
Step 5 of 9: imidazole glycerol-phosphate synthase (EC 4.3.2.10); glutaminase (EC 3.5.1.2). Genes: hisH (BFS30_14920, A0A1D7QI48), hisH (SAMN05421820_105184, A0A1G9WI93), hisH (SAMN05421820_106278, A0A1G9YZT3)
  5-[(5-phospho-1-deoxy-D-ribulos-1-ylimino)methylamino]-1-(5-phospho-beta-D-ribosyl)imidazole-4-carboxamide + L-glutamine = D-erythro-1-(imidazol-4-yl)glycerol 3-phosphate + 5-amino-1-(5-phospho-beta-D-ribosyl)imidazole-4-carboxamide + L-glutamate + H(+) [RHEA:24793]
  L-glutamine + H2O = L-glutamate + NH4(+) [RHEA:15889]
Step 6 of 9: imidazoleglycerol-phosphate dehydratase (EC 4.2.1.19); histidinol-phosphatase (EC 3.1.3.15). Genes: hisB (BFS30_14925, A0A1D7QI69), hisB (SAMN05421820_106279, A0A1G9YZW6)
  D-erythro-1-(imidazol-4-yl)glycerol 3-phosphate = 3-(imidazol-4-yl)-2-oxopropyl phosphate + H2O [RHEA:11040]
  L-histidinol phosphate + H2O = L-histidinol + phosphate [RHEA:14465]
Step 7 of 9: histidinol-phosphate transaminase (EC 2.6.1.9). Genes: hisC (BFS30_14930, A0A1D7QI68), hisC (SAMN05421820_106280, A0A1G9YYR2)
  L-histidinol phosphate + 2-oxoglutarate = 3-(imidazol-4-yl)-2-oxopropyl phosphate + L-glutamate [RHEA:23744]
Step 9 of 9: histidinol dehydrogenase (EC 1.1.1.23). Genes: hisD (BFS30_14935, A0A1D7QIC1), hisD (SAMN05421820_106281, A0A1G9YYU5)
  L-histidinol + 2 NAD(+) + H2O = L-histidine + 2 NADH + 3 H(+) [RHEA:20641]
